# Carbohydrate metabolism > starch metabolism > degradation > hydrolysis and phosphorolysis > plastidial alpha-glucan phosphorylase

Organism: Miscanthus sinensis
Source: MapMan bin assignment (PLAZA 5.0)

Genes assigned to this bin (2):
- Misin01G063200
- Misin02G062300

Identifier: 3.2.3.3.4
Parent bin: Carbohydrate metabolism > starch metabolism > degradation > hydrolysis and phosphorolysis
